Tetrahydrofolate biosynthesis in Flavobacterium hydrophilum

Class: Cofactor biosynthesis. Proteins placed by automatic annotation (unreviewed entries).

Sub-pathway: 2-amino-4-hydroxy-6-hydroxymethyl-7,8-dihydropteridine diphosphate from 7,8-dihydroneopterin triphosphate
Step 3 of 4: dihydroneopterin aldolase (EC 4.1.2.25). Genes: folB (DMB68_09335, A0A2V4C0U2)
  7,8-dihydroneopterin = 6-hydroxymethyl-7,8-dihydropterin + glycolaldehyde [RHEA:10540]

Sub-pathway: 7,8-dihydrofolate from 2-amino-4-hydroxy-6-hydroxymethyl-7,8-dihydropteridine diphosphate and 4-aminobenzoate
Step 1 of 2: dihydropteroate synthase (EC 2.5.1.15). Genes: folP (DMB68_07510, A0A2V4CMV7)
  (7,8-dihydropterin-6-yl)methyl diphosphate + 4-aminobenzoate = 7,8-dihydropteroate + diphosphate [RHEA:19949]

Sub-pathway: 5,6,7,8-tetrahydrofolate from 7,8-dihydrofolate
Step 1 of 1: dihydrofolate reductase (EC 1.5.1.3). Genes: DMB68_11750 (A0A2V4C225)
  (6S)-5,6,7,8-tetrahydrofolate + NADP(+) = 7,8-dihydrofolate + NADPH + H(+) [RHEA:15009]

Not placed at a step:
Other members. Genes: folK (DMB68_12905, A0A2V4C6K7)
